Pathway: Propanoate metabolism - Oligella urethralis
KEGG pathway our00640
Organism: Oligella urethralis (Prokaryotes > Bacteria > Betaproteobacteria > Oligella)
Genes are placed on KEGG's reference pathway by orthology. The organism may not use every step.
Class: Metabolism > Carbohydrate metabolism

Methylcitrate cycle (module M00982, complete in this genome):
1) Oxaloacetate + Propanoyl-CoA <=> 2-Methylcitrate. 2-Methylcitrate + CoA <=> Propanoyl-CoA + Oxaloacetate + H2O (R00931, EC 2.3.3.5). Catalysed by 2-methylcitrate synthase: CEQ07_04420.
2) 2-Methylcitrate => 2-Methyl-trans-aconitate. 2-Methylcitrate <=> 2-Methyl-trans-aconitate + H2O (R11263, EC 4.2.1.117). Catalysed by 2-methylcitrate dehydratase (2-methyl-trans-aconitate forming): CEQ07_10050.
3) 2-Methyl-trans-aconitate <=> (Z)-But-2-ene-1,2,3-tricarboxylate (R11264, EC 5.3.3.-). Catalysed by 2-methylaconitate isomerase: prpF (CEQ07_00540).
4) (Z)-But-2-ene-1,2,3-tricarboxylate <=> (2S,3R)-3-Hydroxybutane-1,2,3-tricarboxylate. (2S,3R)-3-Hydroxybutane-1,2,3-tricarboxylate <=> (Z)-But-2-ene-1,2,3-tricarboxylate + H2O (R04425, EC 4.2.1.99). Catalysed by aconitate hydratase 2 / 2-methylisocitrate dehydratase: acnB (CEQ07_04405); aconitate hydratase A / 2-methylisocitrate dehydratase: acnA (CEQ07_04395).
5) (2S,3R)-3-Hydroxybutane-1,2,3-tricarboxylate <=> Succinate. (2S,3R)-3-Hydroxybutane-1,2,3-tricarboxylate <=> Pyruvate + Succinate (R00409, EC 4.1.3.30). Catalysed by isocitrate/methylisocitrate lyase: CEQ07_07355; methylisocitrate lyase: CEQ07_04425.
6) Succinate => Fumarate. Quinone + Succinate <=> Hydroquinone + Fumarate (R02164, EC 1.3.5.1). Catalysed by succinate dehydrogenase flavoprotein subunit: CEQ07_04450; succinate dehydrogenase iron-sulfur subunit: sdhB (CEQ07_04455); succinate dehydrogenase cytochrome b subunit: sdhC (CEQ07_04440); succinate dehydrogenase membrane anchor subunit: sdhD (CEQ07_04445).
7) Fumarate => (S)-Malate. (S)-Malate <=> Fumarate + H2O (R01082, EC 4.2.1.2). Catalysed by fumarate hydratase, class I: CEQ07_03090; fumarate hydratase, class II: fumC (CEQ07_02680).
8) (S)-Malate => Oxaloacetate. (S)-Malate + NAD+ <=> Oxaloacetate + NADH + H+ (R00342, EC 1.1.1.37). Catalysed by malate dehydrogenase: CEQ07_04430.

Further reactions:
  Propenoyl-CoA <=> 3-Hydroxypropionyl-CoA. 3-Hydroxypropionyl-CoA <=> Propenoyl-CoA + H2O (R03045, EC 4.2.1.17). Catalysed by 3-hydroxyacyl-CoA dehydrogenase / enoyl-CoA hydratase / 3-hydroxybutyryl-CoA epimerase / enoyl-CoA isomerase: CEQ07_00290.
  3-Oxopropanoate => Acetyl-CoA. 3-Oxopropanoate + CoA + NAD+ <=> Acetyl-CoA + CO2 + NADH + H+ (R00705, EC 1.2.1.18, 1.2.1.27). Catalysed by malonate-semialdehyde dehydrogenase (acetylating) / methylmalonate-semialdehyde dehydrogenase: mmsA (CEQ07_02940).
  3-Oxopropanoate => Acetyl-CoA. 3-Oxopropanoate + CoA + NADP+ <=> Acetyl-CoA + CO2 + NADPH + H+ (R00706, EC 1.2.1.18). Catalysed by malonate-semialdehyde dehydrogenase (acetylating) / methylmalonate-semialdehyde dehydrogenase: mmsA.
  Propanoyl-CoA <=> Propionyladenylate. Propionyladenylate + CoA <=> AMP + Propanoyl-CoA (R00926, EC 6.2.1.1). Catalysed by acetyl-CoA synthetase: CEQ07_07060.
  Propionyladenylate <=> Propanoate. ATP + Propanoate <=> Diphosphate + Propionyladenylate (R01354, EC 6.2.1.1). Catalysed by acetyl-CoA synthetase: CEQ07_07060.
  Enzyme N6-(dihydrolipoyl)lysine => Enzyme N6-(lipoyl)lysine. Enzyme N6-(dihydrolipoyl)lysine + NAD+ <=> Enzyme N6-(lipoyl)lysine + NADH + H+ (R07618, EC 1.8.1.4). Catalysed by dihydrolipoyl dehydrogenase: lpdA (CEQ07_02765), lpdA (CEQ07_06000).
  Propanoate <=> Propanoyl phosphate. ATP + Propanoate <=> ADP + Propanoyl phosphate (R01353, EC 2.7.2.1). Catalysed by acetate kinase: CEQ07_11570.
  beta-Alanine <=> 3-Oxopropanoate. beta-Alanine + 2-Oxoglutarate <=> 3-Oxopropanoate + L-Glutamate (R00908, EC 2.6.1.19). Catalysed by 4-aminobutyrate aminotransferase / (S)-3-amino-2-methylpropionate transaminase / 5-aminovalerate transaminase: gabT (CEQ07_01280).
  Acetyl-CoA => Malonyl-CoA. ATP + Acetyl-CoA + HCO3- <=> ADP + Orthophosphate + Malonyl-CoA (R00742, EC 6.4.1.2). Catalysed by acetyl-CoA carboxylase, biotin carboxylase subunit: accC (CEQ07_01045); acetyl-CoA carboxylase carboxyl transferase subunit alpha: CEQ07_07735; acetyl-CoA carboxylase carboxyl transferase subunit beta: CEQ07_08035; acetyl-CoA carboxylase biotin carboxyl carrier protein: CEQ07_01040.
  (S)-Methylmalonate semialdehyde => Propanoyl-CoA. (S)-Methylmalonate semialdehyde + CoA + NAD+ <=> Propanoyl-CoA + CO2 + NADH + H+ (R00935, EC 1.2.1.27). Catalysed by malonate-semialdehyde dehydrogenase (acetylating) / methylmalonate-semialdehyde dehydrogenase: mmsA.
  Succinate <=> Succinyl-CoA. ATP + Succinate + CoA <=> ADP + Orthophosphate + Succinyl-CoA (R00405, EC 6.2.1.5). Catalysed by succinyl-CoA synthetase alpha subunit: CEQ07_06220; succinyl-CoA synthetase beta subunit: CEQ07_06225.

Modules complete in this genome:
  Methylcitrate cycle (M00982)
